Fatty acid elongation - Brassica napus (rape)
KEGG pathway bna00062
Organism: Brassica napus (rape) (Eukaryotes > Plants > Eudicots > Mustard family)
Genes are placed on KEGG's reference pathway by orthology. The organism may not use every step.
Class: Metabolism > Lipid metabolism

Reactions:
- trans-2,3-Dehydroacyl-CoA => Acyl-CoA. Acyl-CoA + NADP+ <=> trans-2,3-Dehydroacyl-CoA + NADPH + H+ (R07162, EC 1.3.1.38). Catalysed by mitochondrial enoyl-[acyl-carrier protein] reductase / trans-2-enoyl-CoA reductase: 106376429, 106402450.
- trans-Hex-2-enoyl-CoA => Hexanoyl-CoA. trans-Hex-2-enoyl-CoA + NADPH + H+ <=> Hexanoyl-CoA + NADP+ (R06985, EC 1.3.1.38). Catalysed by mitochondrial enoyl-[acyl-carrier protein] reductase / trans-2-enoyl-CoA reductase: 106376429, 106402450.
- trans-Oct-2-enoyl-CoA => Octanoyl-CoA. Octanoyl-CoA + NADP+ <=> trans-Oct-2-enoyl-CoA + NADPH + H+ (R03776, EC 1.3.1.38). Catalysed by mitochondrial enoyl-[acyl-carrier protein] reductase / trans-2-enoyl-CoA reductase: 106376429, 106402450.
- trans-Dec-2-enoyl-CoA => Decanoyl-CoA. Decanoyl-CoA + NADP+ <=> trans-Dec-2-enoyl-CoA + NADPH + H+ (R04753, EC 1.3.1.38). Catalysed by mitochondrial enoyl-[acyl-carrier protein] reductase / trans-2-enoyl-CoA reductase: 106376429, 106402450.
- 2-trans-Dodecenoyl-CoA => Lauroyl-CoA. Lauroyl-CoA + NADP+ <=> 2-trans-Dodecenoyl-CoA + NADPH + H+ (R03856, EC 1.3.1.38). Catalysed by mitochondrial enoyl-[acyl-carrier protein] reductase / trans-2-enoyl-CoA reductase: 106376429, 106402450.
- trans-Tetradec-2-enoyl-CoA => Tetradecanoyl-CoA. Tetradecanoyl-CoA + NADP+ <=> trans-Tetradec-2-enoyl-CoA + NADPH + H+ (R03989, EC 1.3.1.38). Catalysed by mitochondrial enoyl-[acyl-carrier protein] reductase / trans-2-enoyl-CoA reductase: 106376429, 106402450.
- trans-Hexadec-2-enoyl-CoA => Palmitoyl-CoA. Palmitoyl-CoA + NADP+ <=> trans-Hexadec-2-enoyl-CoA + NADPH + H+ (R01278, EC 1.3.1.38). Catalysed by mitochondrial enoyl-[acyl-carrier protein] reductase / trans-2-enoyl-CoA reductase: 106376429, 106402450.
- Palmitoyl-CoA => Hexadecanoic acid. Palmitoyl-CoA + H2O <=> CoA + Hexadecanoic acid (R01274, EC 3.1.2.2, 3.1.2.22). Catalysed by acyl-coenzyme A thioesterase 1/2/4: 106353634, 106358376, 106370854, 106435770, 106388205; palmitoyl-protein thioesterase: 106360822, 106353119, 106353120, 106452950, 106452959, 106444577, 106440240, 106376175, 106376176, 106381658, 106397134, 106405964, 106418000, 106409183, 111208229.
- Malonyl-CoA + Very-long-chain acyl-CoA => Very-long-chain 3-oxoacyl-CoA. Very-long-chain acyl-CoA + Malonyl-CoA <=> Very-long-chain 3-oxoacyl-CoA + CO2 + CoA (R10825, EC 2.3.1.199). Catalysed by 3-ketoacyl-CoA synthase: 106380100, 106352540, 106361027, 106355437, 106355538, 106357031, 106358599, 106353851, 106346958, 106347166, 106362262, 106358934, 106346389, 106370937, 106369093, 106368542, 106368911, 106448444, 106433219, 106434458, 106443150, 106444250, 106440638, 106450479, 106422802, 106441129, 106433109, 106425065, 106446788, 106446887, 106446923, 106451725, 106433680, 106425270, 106372504, 106377352, 106393913, 106393937, 106395059, 106400927, 106397919, 106401721, 106398164, 106400786, 106400658, 106399886, 106400507, 106405146, 106405329, 106411044, 106414954, 106419344, 106410639, 106415382, 106415649, 106420818, 106420826, 106410302, 106410339, 106409944.
- Very-long-chain 3-oxoacyl-CoA => Very-long-chain (3R)-3-hydroxyacyl-CoA. Very-long-chain (3R)-3-hydroxyacyl-CoA + NADP+ <=> Very-long-chain 3-oxoacyl-CoA + NADPH + H+ (R10826, EC 1.1.1.330). Catalysed by 17beta-estradiol 17-dehydrogenase / very-long-chain 3-oxoacyl-CoA reductase: 106381143, 106392214, 106358072, 106353969, 106367340, 106425361, 106392224, 106399882, 111213680.
- Very-long-chain (3R)-3-hydroxyacyl-CoA => Very-long-chain trans-2,3-dehydroacyl-CoA. Very-long-chain (3R)-3-hydroxyacyl-CoA <=> Very-long-chain trans-2,3-dehydroacyl-CoA + H2O (R10827, EC 4.2.1.134). Catalysed by very-long-chain (3R)-3-hydroxyacyl-CoA dehydratase: 106441127, 106430302, 106372468, 106384895, 106386856, 106385553, 106405914.
- Very-long-chain trans-2,3-dehydroacyl-CoA => Long-chain acyl-CoA. Very-long-chain acyl-CoA + NADP+ <=> Very-long-chain trans-2,3-dehydroacyl-CoA + NADPH + H+ (R10828, EC 1.3.1.93). Catalysed by very-long-chain enoyl-CoA reductase: 106415464, 106396280.
- Long-chain acyl-CoA => Long-chain fatty acid. Long-chain acyl-CoA + H2O <=> Long-chain fatty acid + CoA (R09450, EC 3.1.2.2). Catalysed by acyl-coenzyme A thioesterase 1/2/4: 106353634, 106358376, 106370854, 106435770, 106388205.

Other genes on the map:
- 106438597: acyl-coenzyme
- 106388715: acyl-coenzyme

Modules complete in this genome:
- Fatty acid elongation in endoplasmic reticulum (M00415)
